Organism: Spiribacter salilacus. Proteins placed by automatic annotation (unreviewed entries).

Sub-pathway: dimethylallyl diphosphate from (2E)-4-hydroxy-3-methylbutenyl diphosphate
Step 1 of 1: 4-hydroxy-3-methylbut-2-enyl diphosphate reductase (EC 1.17.7.4). Genes: ispH (GH984_08335, A0A6N7QRT1)
  dimethylallyl diphosphate + 2 oxidized [2Fe-2S]-[ferredoxin] + H2O = (2E)-4-hydroxy-3-methylbut-2-enyl diphosphate + 2 reduced [2Fe-2S]-[ferredoxin] + 2 H(+) [RHEA:24825]
  isopentenyl diphosphate + 2 oxidized [2Fe-2S]-[ferredoxin] + H2O = (2E)-4-hydroxy-3-methylbut-2-enyl diphosphate + 2 reduced [2Fe-2S]-[ferredoxin] + 2 H(+) [RHEA:24488]

Pathway: dimethylallyl diphosphate biosynthesis (isoprenoid biosynthesis) in Spiribacter salilacus.
